Organism: Rattus norvegicus (translated from human by orthology)

Regulation collected from pathway and interaction resources:
1. Binding partners, no direction known: Bet1 [HINT, HuRI, IntAct; PMID 29568061, 33961781, 35271311, 32296183]; Kash5 [HuRI, IntAct; PMID 25416956, 32296183]; Napa [HINT, HPRD, SPIKE; PMID 30833792, 35271311, 9349823, 16189514]; Stx5 [HINT, HPRD, HuRI, IntAct, Lit-BM-17, SPIKE; PMID 11035026, 35271311, 9094723, 9647643, 32296183, 11927603, 16189514]; Stx6 [HINT, IntAct; PMID 33961781, 25416956]

Target: Gosr2
Identifier: O35165
Protein name: Golgi SNAP receptor complex member 2